Organism: Jiella pacifica. Proteins placed by automatic annotation (unreviewed entries).

Member: mannonate dehydratase (EC 4.2.1.8). Genes: uxuA (GTK09_05450, A0A6N9T1U5)
  D-mannonate = 2-dehydro-3-deoxy-D-gluconate + H2O [RHEA:20097]
Member: glucuronate isomerase (EC 5.3.1.12). Genes: uxaC (GTK09_12715, A0A6N9T688)
  aldehydo-D-galacturonate = keto-D-tagaturonate [RHEA:27702]
  D-glucuronate = D-fructuronate [RHEA:13049]

Pathway: pentose and glucuronate interconversion (carbohydrate metabolism) in Jiella pacifica.
